Organism: Oncorhynchus mykiss. Proteins placed by automatic annotation (unreviewed entries).

Member: phosphatidylinositol-4,5-bisphosphate 3-kinase (EC 2.7.1.153). Genes: ENSOMYG00000024649.2 (A0A8C7RPK0), ENSOMYG00000027661.2 (A0A8C7SJE4), ENSOMYG00000037470.2 (A0A8C7TE68), PIK3CA (A0A8C7V0H6), zgc:158659 (A0A8K9UNH0)
  a 1,2-diacyl-sn-glycero-3-phospho-(1D-myo-inositol-4,5-bisphosphate) + ATP = a 1,2-diacyl-sn-glycero-3-phospho-(1D-myo-inositol-3,4,5-trisphosphate) + ADP + H(+) [RHEA:21292]
Member: phosphatidylinositol-4,5-bisphosphate 3-kinase (EC 2.7.1.153); non-specific serine/threonine protein kinase (EC 2.7.11.1); phosphatidylinositol 3-kinase (EC 2.7.1.137); phosphatidylinositol-4-phosphate 3-kinase (EC 2.7.1.154). Genes: LOC110490266 (A0A8C7U7F3), LOC110500208 (A0A8C7UNC5)
  a 1,2-diacyl-sn-glycero-3-phospho-(1D-myo-inositol-4,5-bisphosphate) + ATP = a 1,2-diacyl-sn-glycero-3-phospho-(1D-myo-inositol-3,4,5-trisphosphate) + ADP + H(+) [RHEA:21292]
  L-seryl-[protein] + ATP = O-phospho-L-seryl-[protein] + ADP + H(+) [RHEA:17989]
  a 1,2-diacyl-sn-glycero-3-phospho-(1D-myo-inositol) + ATP = a 1,2-diacyl-sn-glycero-3-phospho-(1D-myo-inositol-3-phosphate) + ADP + H(+) [RHEA:12709]
  a 1,2-diacyl-sn-glycero-3-phospho-(1D-myo-inositol 4-phosphate) + ATP = a 1,2-diacyl-sn-glycero-3-phospho-(1D-myo-inositol-3,4-bisphosphate) + ADP + H(+) [RHEA:18373]
Member: phosphatidylinositol-4,5-bisphosphate 3-kinase (EC 2.7.1.153); non-specific serine/threonine protein kinase (EC 2.7.11.1); phosphatidylinositol 3-kinase (EC 2.7.1.137). Genes: zgc:158659 (A0A8K9UIY4)
  a 1,2-diacyl-sn-glycero-3-phospho-(1D-myo-inositol-4,5-bisphosphate) + ATP = a 1,2-diacyl-sn-glycero-3-phospho-(1D-myo-inositol-3,4,5-trisphosphate) + ADP + H(+) [RHEA:21292]
  L-seryl-[protein] + ATP = O-phospho-L-seryl-[protein] + ADP + H(+) [RHEA:17989]
  a 1,2-diacyl-sn-glycero-3-phospho-(1D-myo-inositol) + ATP = a 1,2-diacyl-sn-glycero-3-phospho-(1D-myo-inositol-3-phosphate) + ADP + H(+) [RHEA:12709]
  1-octadecanoyl-2-(5Z,8Z,11Z,14Z)-eicosatetraenoyl-sn-glycero-3-phospho-1D-myo-inositol 4,5-bisphosphate + ATP = 1-octadecanoyl-2-(5Z,8Z,11Z,14Z-eicosatetraenoyl)-sn-glycero-3-phospho-(1D-myo-inositol 3,4,5-triphosphate) + ADP + H(+) [RHEA:43396]
  1,2-dioctanoyl-sn-glycero-3-phospho-(1D-myo-inositol-4,5-bisphosphate) + ATP = 1,2-dioctanoyl-sn-glycero-3-phospho-(1D-myo-inositol-3,4,5-trisphosphate) + ADP + H(+) [RHEA:55632]
Member: phosphatidylinositol-4,5-bisphosphate 3-kinase (EC 2.7.1.153); non-specific serine/threonine protein kinase (EC 2.7.11.1). Genes: ENSOMYG00000037470.2 (A0A8C7TFZ3), PIK3CB (A0A8C7WF19)
  a 1,2-diacyl-sn-glycero-3-phospho-(1D-myo-inositol-4,5-bisphosphate) + ATP = a 1,2-diacyl-sn-glycero-3-phospho-(1D-myo-inositol-3,4,5-trisphosphate) + ADP + H(+) [RHEA:21292]
  L-seryl-[protein] + ATP = O-phospho-L-seryl-[protein] + ADP + H(+) [RHEA:17989]
  1-octadecanoyl-2-(5Z,8Z,11Z,14Z)-eicosatetraenoyl-sn-glycero-3-phospho-1D-myo-inositol 4,5-bisphosphate + ATP = 1-octadecanoyl-2-(5Z,8Z,11Z,14Z-eicosatetraenoyl)-sn-glycero-3-phospho-(1D-myo-inositol 3,4,5-triphosphate) + ADP + H(+) [RHEA:43396]
Member: phosphatidylinositol-4,5-bisphosphate 3-kinase (EC 2.7.1.153); non-specific serine/threonine protein kinase (EC 2.7.11.1); phosphatidylinositol 3-kinase (EC 2.7.1.137). Genes: LOC110530052 (A0A060VNB5), ENSOMYG00000024649.2 (A0A8C7RM72), PIK3CA (A0A8C7UQW7), zgc:158659 (A0A8K9UQT8)
  a 1,2-diacyl-sn-glycero-3-phospho-(1D-myo-inositol-4,5-bisphosphate) + ATP = a 1,2-diacyl-sn-glycero-3-phospho-(1D-myo-inositol-3,4,5-trisphosphate) + ADP + H(+) [RHEA:21292]
  L-seryl-[protein] + ATP = O-phospho-L-seryl-[protein] + ADP + H(+) [RHEA:17989]
  1-octadecanoyl-2-(5Z,8Z,11Z,14Z)-eicosatetraenoyl-sn-glycero-3-phospho-1D-myo-inositol 4,5-bisphosphate + ATP = 1-octadecanoyl-2-(5Z,8Z,11Z,14Z-eicosatetraenoyl)-sn-glycero-3-phospho-(1D-myo-inositol 3,4,5-triphosphate) + ADP + H(+) [RHEA:43396]
  a 1,2-diacyl-sn-glycero-3-phospho-(1D-myo-inositol) + ATP = a 1,2-diacyl-sn-glycero-3-phospho-(1D-myo-inositol-3-phosphate) + ADP + H(+) [RHEA:12709]
  1,2-dioctanoyl-sn-glycero-3-phospho-(1D-myo-inositol-4,5-bisphosphate) + ATP = 1,2-dioctanoyl-sn-glycero-3-phospho-(1D-myo-inositol-3,4,5-trisphosphate) + ADP + H(+) [RHEA:55632]
Member: phosphatidylinositol-4,5-bisphosphate 3-kinase (EC 2.7.1.153). Genes: ENSOMYG00000027661.2 (A0A8C7SG24), ENSOMYG00000037470.2 (A0A8C7W856)
  a 1,2-diacyl-sn-glycero-3-phospho-(1D-myo-inositol-4,5-bisphosphate) + ATP = a 1,2-diacyl-sn-glycero-3-phospho-(1D-myo-inositol-3,4,5-trisphosphate) + ADP + H(+) [RHEA:21292]
  1-octadecanoyl-2-(5Z,8Z,11Z,14Z)-eicosatetraenoyl-sn-glycero-3-phospho-1D-myo-inositol 4,5-bisphosphate + ATP = 1-octadecanoyl-2-(5Z,8Z,11Z,14Z-eicosatetraenoyl)-sn-glycero-3-phospho-(1D-myo-inositol 3,4,5-triphosphate) + ADP + H(+) [RHEA:43396]

Pathway: phosphatidylinositol phosphate biosynthesis (phospholipid metabolism) in Oncorhynchus mykiss.
